Pathway: Nitrotoluene degradation - Bacillus bombysepticus
KEGG pathway bby00633
Organism: Bacillus bombysepticus (Prokaryotes > Bacteria > Bacilli > Bacillus)
Derived from the reference map by orthology, which does not show that the pathway is active here.
Class: Metabolism > Xenobiotics biodegradation and metabolism

[Reactions]
Trinitrotoluene => 4-Hydroxylamino-2,6-dinitrotoluene. Trinitrotoluene + 2 NADPH + 2 H+ <=> 4-Hydroxylamino-2,6-dinitrotoluene + 2 NADP+ + H2O (R08014, EC 1.-.-.-). Catalysed by N-ethylmaleimide reductase: CY96_17215.
Trinitrotoluene => 4-Hydroxylamino-2,6-dinitrotoluene. Trinitrotoluene + 2 NADH + 2 H+ <=> 4-Hydroxylamino-2,6-dinitrotoluene + 2 NAD+ + H2O (R08017, EC 1.-.-.-). Catalysed by N-ethylmaleimide reductase: CY96_17215.
Trinitrotoluene => 2-Hydroxylamino-4,6-dinitrotoluene. Trinitrotoluene + 2 NADH + 2 H+ <=> 2-Hydroxylamino-4,6-dinitrotoluene + 2 NAD+ + H2O (R08042, EC 1.-.-.-). Catalysed by N-ethylmaleimide reductase: CY96_17215.
